Organism: Ananas comosus
Source: MapMan bin assignment (PLAZA 5.0)

Genes assigned to this bin (1):
- Aco000552

MapMan bin: Vesicle trafficking > post-Golgi trafficking > target membrane fusion > regulation > regulatory protein (VPS45)
Identifier: 22.3.5.2.1
Parent bin: Vesicle trafficking > post-Golgi trafficking > target membrane fusion > regulation
